Cyanoamino acid metabolism - Alnus glutinosa (common alder)
KEGG pathway aglu00460
Organism: Alnus glutinosa (common alder) (Eukaryotes > Plants > Eudicots > Birch family)
Derived from the reference map by orthology, which does not show that the pathway is active here.
Class: Metabolism > Metabolism of other amino acids

Reactions
* Formamide => Ammonia. Formamide + H2O <=> Formate + Ammonia (R00524, EC 3.5.1.49). Catalysed by formamidase: 133862688.
* Hydrogen cyanide + L-Cysteine => 3-Cyano-L-alanine. L-Cysteine + Hydrogen cyanide <=> Hydrogen sulfide + 3-Cyano-L-alanine (R03524, EC 4.4.1.9). Catalysed by L-3-cyanoalanine synthase/ cysteine synthase: 133863546.
* 3-Cyano-L-alanine => L-Aspartate. 3-Cyano-L-alanine + 2 H2O <=> L-Aspartate + Ammonia (R00486, EC 3.5.5.4). Catalysed by beta-cyano-L-alanine hydratase/nitrilase: 133872323, 133877442.
* L-Asparagine => L-Aspartate. L-Asparagine + H2O <=> L-Aspartate + Ammonia (R00485, EC 3.5.1.1). Catalysed by L-asparaginase / beta-aspartyl-peptidase: 133866187, 133866533, 133866966.
* 3-Cyano-L-alanine => L-Asparagine. L-Asparagine <=> 3-Cyano-L-alanine + H2O (R01267, EC 3.5.5.4, 4.2.1.65). Catalysed by beta-cyano-L-alanine hydratase/nitrilase: 133872323, 133877442.
* 3-Cyano-L-alanine => gamma-Glutamyl-beta-cyanoalanine. 3-Cyano-L-alanine + L-Glutamate <=> gamma-Glutamyl-beta-cyanoalanine + H2O (R03970, EC 2.3.2.2). Catalysed by gamma-glutamyltranspeptidase / glutathione hydrolase / leukotriene-C4 hydrolase: 133857588, 133857710.
* 3-Aminopropiononitrile => gamma-Glutamyl-beta-aminopropiononitrile. 3-Aminopropiononitrile + L-Glutamate <=> gamma-Glutamyl-beta-aminopropiononitrile + H2O (R03971, EC 2.3.2.2). Catalysed by gamma-glutamyltranspeptidase / glutathione hydrolase / leukotriene-C4 hydrolase: 133857588, 133857710.
* Dhurrin => (S)-4-Hydroxymandelonitrile. Dhurrin + H2O <=> (S)-4-Hydroxymandelonitrile + beta-D-Glucose (R10035, EC 3.2.1.21). Catalysed by beta-glucosidase: 133851072, 133852739, 133852785, 133862927, 133869316, 133869340, 133875257, 133877192, 133877193, 133877249, 133877303, 133877456, 133877457, 133877458, 133877585, 133877630, 133877631, 133877632, 133877641, 133877802, 133879515; beta-glucosidase: 133872803, 133873831, 133877481, 133877777, 133878059, 133878620, 133878621, 133878850, 133878851; beta-glucosidase: 133865972, 133866475, 133868738.
* Glycine <=> L-Serine. 5,10-Methylenetetrahydrofolate + Glycine + H2O <=> Tetrahydrofolate + L-Serine (R00945, EC 2.1.2.1). Catalysed by glycine hydroxymethyltransferase: 133851102, 133854042, 133866604, 133870946, 133871771, 133881536.
* Mandelonitrile => Hydrogen cyanide. Mandelonitrile <=> Hydrogen cyanide + Benzaldehyde (R01767, EC 4.1.2.10). Catalysed by (R)-mandelonitrile lyase: 133864858.
* Prunasin => Mandelonitrile. Prunasin + H2O <=> Mandelonitrile + D-Glucose (R02558, EC 3.2.1.21). Catalysed by beta-glucosidase: 133851072, 133852739, 133852785, 133862927, 133869316, 133869340, 133875257, 133877192, 133877193, 133877249, 133877303, 133877456, 133877457, 133877458, 133877585, 133877630, 133877631, 133877632, 133877641, 133877802, 133879515; beta-glucosidase: 133872803, 133873831, 133877481, 133877777, 133878059, 133878620, 133878621, 133878850, 133878851; beta-glucosidase: 133865972, 133866475, 133868738.
* Amygdalin => Prunasin. Prunasin + D-Glucose <=> Amygdalin + H2O (R02985, EC 3.2.1.21). Catalysed by beta-glucosidase: 133851072, 133852739, 133852785, 133862927, 133869316, 133869340, 133875257, 133877192, 133877193, 133877249, 133877303, 133877456, 133877457, 133877458, 133877585, 133877630, 133877631, 133877632, 133877641, 133877802, 133879515; beta-glucosidase: 133872803, 133873831, 133877481, 133877777, 133878059, 133878620, 133878621, 133878850, 133878851; beta-glucosidase: 133865972, 133866475, 133868738.
* Lotaustralin => (2R)-2-Hydroxy-2-methylbutanenitrile. Lotaustralin + H2O <=> (2R)-2-Hydroxy-2-methylbutanenitrile + beta-D-Glucose (R10039, EC 3.2.1.21). Catalysed by beta-glucosidase: 133851072, 133852739, 133852785, 133862927, 133869316, 133869340, 133875257, 133877192, 133877193, 133877249, 133877303, 133877456, 133877457, 133877458, 133877585, 133877630, 133877631, 133877632, 133877641, 133877802, 133879515; beta-glucosidase: 133872803, 133873831, 133877481, 133877777, 133878059, 133878620, 133878621, 133878850, 133878851; beta-glucosidase: 133865972, 133866475, 133868738.
* Linamarin => Acetone cyanohydrin. Linamarin + H2O <=> Acetone cyanohydrin + beta-D-Glucose (R10040, EC 3.2.1.21). Catalysed by beta-glucosidase: 133851072, 133852739, 133852785, 133862927, 133869316, 133869340, 133875257, 133877192, 133877193, 133877249, 133877303, 133877456, 133877457, 133877458, 133877585, 133877630, 133877631, 133877632, 133877641, 133877802, 133879515; beta-glucosidase: 133872803, 133873831, 133877481, 133877777, 133878059, 133878620, 133878621, 133878850, 133878851; beta-glucosidase: 133865972, 133866475, 133868738.
